Organism: Anaeromicropila populeti. Proteins placed by automatic annotation (unreviewed entries).

Sub-pathway: GMP from XMP (L-Gln route)
Step 1 of 1: GMP synthase (glutamine-hydrolyzing) (EC 6.3.5.2). Genes: guaA (SAMN05661086_00770, A0A1I6IEN6)
  XMP + L-glutamine + ATP + H2O = GMP + L-glutamate + AMP + diphosphate + 2 H(+) [RHEA:11680]

Pathway: GMP biosynthesis (purine metabolism) in Anaeromicropila populeti.
